Chondroitin sulfate biosynthesis in Toxocara canis

Class: Glycan metabolism. Proteins placed by automatic annotation (unreviewed entries).

Member: protein xylosyltransferase (EC 2.4.2.26). Genes: sqv-6 (Tcan_13772, A0A0B2VXS9), A0A183TX70
  L-seryl-[protein] + UDP-alpha-D-xylose = 3-O-(beta-D-xylosyl)-L-seryl-[protein] + UDP + H(+) [RHEA:50192]
